A KEGG organism pathway
Organism: Niabella ginsenosidivorans (Prokaryotes > Bacteria > Bacteroidota > Niabella)
Genes are placed on KEGG's reference pathway by orthology. The organism may not use every step.

[Reaction sequence 1]
1. beta-D-Glucose 6-phosphate => D-Glucono-1,5-lactone 6-phosphate. beta-D-Glucose 6-phosphate + NADP+ <=> D-Glucono-1,5-lactone 6-phosphate + NADPH + H+ (R02736, EC 1.1.1.363, 1.1.1.49). Catalysed by glucose-6-phosphate 1-dehydrogenase: A8C56_17425, A8C56_19120. Alternatively: beta-D-Glucose 6-phosphate + NAD+ <=> D-Glucono-1,5-lactone 6-phosphate + NADH + H+ (R10907, EC 1.1.1.363). Catalysed by glucose-6-phosphate 1-dehydrogenase: A8C56_17425, A8C56_19120.
2. D-Glucono-1,5-lactone 6-phosphate => 6-Phospho-D-gluconate. D-Glucono-1,5-lactone 6-phosphate + H2O <=> 6-Phospho-D-gluconate (R02035, EC 3.1.1.31). Catalysed by 6-phosphogluconolactonase: A8C56_19125; 6-phosphogluconolactonase: A8C56_09830.
3. 6-Phospho-D-gluconate => D-Ribulose 5-phosphate. 6-Phospho-D-gluconate + NADP+ <=> D-Ribulose 5-phosphate + CO2 + NADPH + H+ (R01528, EC 1.1.1.44). Catalysed by 6-phosphogluconate dehydrogenase: A8C56_22825, A8C56_19115. Alternatively: 6-Phospho-D-gluconate + NAD+ <=> D-Ribulose 5-phosphate + CO2 + NADH + H+ (R10221, EC 1.1.1.343). Catalysed by 6-phosphogluconate dehydrogenase: A8C56_22825, A8C56_19115.
4. D-Ribulose 5-phosphate <=> D-Xylulose 5-phosphate (R01529, EC 5.1.3.1). Catalysed by ribulose-phosphate 3-epimerase: A8C56_17005.
5. From the product of step 3: D-Ribulose 5-phosphate <=> D-Ribose 5-phosphate. D-Ribose 5-phosphate <=> D-Ribulose 5-phosphate (R01056, EC 5.3.1.6). Catalysed by ribose 5-phosphate isomerase A: A8C56_00935; ribose 5-phosphate isomerase B: A8C56_00135.
6. D-Ribose 5-phosphate + D-Xylulose 5-phosphate <=> Sedoheptulose 7-phosphate + D-Glyceraldehyde 3-phosphate. Sedoheptulose 7-phosphate + D-Glyceraldehyde 3-phosphate <=> D-Ribose 5-phosphate + D-Xylulose 5-phosphate (R01641, EC 2.2.1.1). Catalysed by transketolase: A8C56_00100, A8C56_01150.
7. Sedoheptulose 7-phosphate + D-Glyceraldehyde 3-phosphate <=> D-Erythrose 4-phosphate + D-Fructose 6-phosphate (R08575, EC 2.2.1.2). Catalysed by transaldolase: A8C56_18370.
8. D-Erythrose 4-phosphate + D-Xylulose 5-phosphate <=> D-Fructose 6-phosphate + D-Glyceraldehyde 3-phosphate. D-Fructose 6-phosphate + D-Glyceraldehyde 3-phosphate <=> D-Erythrose 4-phosphate + D-Xylulose 5-phosphate (R01067, EC 2.2.1.1). Catalysed by transketolase: A8C56_00100, A8C56_01150.
9. D-Fructose 6-phosphate <=> alpha-D-Glucose 6-phosphate. alpha-D-Glucose 6-phosphate <=> D-Fructose 6-phosphate (R13199, EC 5.3.1.9). Catalysed by glucose-6-phosphate isomerase: A8C56_10690.
10. alpha-D-Glucose 6-phosphate <=> beta-D-Glucose 6-phosphate (R02739, EC 5.3.1.9). Catalysed by glucose-6-phosphate isomerase: A8C56_10690.

[Reaction sequence 2 (genes listed for only part of it)]
1. D-Ribulose 5-phosphate + Formaldehyde <=> D-arabino-Hex-3-ulose 6-phosphate. Reaction R05338. No gene is listed for this step.
2. D-arabino-Hex-3-ulose 6-phosphate <=> D-Fructose 6-phosphate. Reaction R05339. No gene is listed for this step.
3. D-Fructose 6-phosphate => D-Fructose 1,6-bisphosphate. ATP + D-Fructose 6-phosphate <=> ADP + D-Fructose 1,6-bisphosphate (R00756, EC 2.7.1.11). Catalysed by ATP-dependent phosphofructokinase / diphosphate-dependent phosphofructokinase: A8C56_08775.
4. D-Fructose 1,6-bisphosphate <=> D-Glyceraldehyde 3-phosphate. D-Fructose 1,6-bisphosphate <=> Glycerone phosphate + D-Glyceraldehyde 3-phosphate (R01068, EC 4.1.2.13). Catalysed by fructose-bisphosphate aldolase, class II: A8C56_08255; fructose-bisphosphate aldolase, class I: A8C56_13125.

[Further reactions]
  2-Dehydro-3-deoxy-6-phospho-D-gluconate <=> D-Glyceraldehyde 3-phosphate + Pyruvate (R05605, EC 4.1.2.14). Catalysed by 2-dehydro-3-deoxyphosphogluconate aldolase / (4S)-4-hydroxy-2-oxoglutarate aldolase: A8C56_17815.
  D-Ribose 5-phosphate <=> 5-Phospho-alpha-D-ribose 1-diphosphate. ATP + D-Ribose 5-phosphate <=> AMP + 5-Phospho-alpha-D-ribose 1-diphosphate (R01049, EC 2.7.6.1). Catalysed by ribose-phosphate pyrophosphokinase: A8C56_11695.
  2-Dehydro-3-deoxy-D-gluconate => 2-Dehydro-3-deoxy-6-phospho-D-gluconate. ATP + 2-Dehydro-3-deoxy-D-gluconate <=> ADP + 2-Dehydro-3-deoxy-6-phospho-D-gluconate (R01541, EC 2.7.1.45). Catalysed by 2-dehydro-3-deoxygluconokinase: A8C56_17830.
  D-Xylulose 5-phosphate => D-Glyceraldehyde 3-phosphate. D-Xylulose 5-phosphate + Orthophosphate <=> Acetyl phosphate + D-Glyceraldehyde 3-phosphate + H2O (R01621, EC 4.1.2.9). Catalysed by xylulose-5-phosphate/fructose-6-phosphate phosphoketolase: A8C56_12065.
  D-Fructose 6-phosphate <=> D-Fructose 1,6-bisphosphate. Diphosphate + D-Fructose 6-phosphate <=> Orthophosphate + D-Fructose 1,6-bisphosphate (R00764, EC 2.7.1.90). Catalysed by ATP-dependent phosphofructokinase / diphosphate-dependent phosphofructokinase: A8C56_08775.
  alpha-D-Glucose 6-phosphate <=> beta-D-Fructose 6-phosphate (R02740, EC 5.3.1.9). Catalysed by glucose-6-phosphate isomerase: A8C56_10690.
  D-Gluconic acid => 6-Phospho-D-gluconate. ATP + D-Gluconic acid <=> ADP + 6-Phospho-D-gluconate (R01737, EC 2.7.1.12). Catalysed by gluconokinase: A8C56_17670.
  D-Glucono-1,5-lactone => D-Gluconic acid. D-Glucono-1,5-lactone + H2O <=> D-Gluconic acid (R01519, EC 3.1.1.17). Catalysed by gluconolactonase: A8C56_15040.
  D-Ribose <=> D-Ribose 5-phosphate. ATP + D-Ribose <=> ADP + D-Ribose 5-phosphate (R01051, EC 2.7.1.15). Catalysed by ribokinase: A8C56_20730.
  alpha-D-Ribose 1-phosphate <=> D-Ribose 5-phosphate (R01057, EC 5.4.2.2). Catalysed by phosphoglucomutase: A8C56_06025.
  beta-D-Glucose <=> D-Glucono-1,5-lactone. beta-D-Glucose + NAD+ <=> D-Glucono-1,5-lactone + NADH + H+ (R01520, EC 1.1.1.47). Catalysed by glucose 1-dehydrogenase: A8C56_13860.
  beta-D-Glucose <=> D-Glucono-1,5-lactone. beta-D-Glucose + NADP+ <=> D-Glucono-1,5-lactone + NADPH + H+ (R01521, EC 1.1.1.47). Catalysed by glucose 1-dehydrogenase: A8C56_13860.
  2-Deoxy-D-ribose 5-phosphate <=> D-Glyceraldehyde 3-phosphate. 2-Deoxy-D-ribose 5-phosphate <=> D-Glyceraldehyde 3-phosphate + Acetaldehyde (R01066, EC 4.1.2.4). Catalysed by deoxyribose-phosphate aldolase: A8C56_10265.
  Deoxyribose <=> 2-Deoxy-D-ribose 5-phosphate. 2-Deoxy-D-ribose 5-phosphate + ADP <=> Deoxyribose + ATP (R02750, EC 2.7.1.15). Catalysed by ribokinase: A8C56_20730.
  D-Glucose => D-Glucono-1,5-lactone. D-Glucose + Ubiquinone <=> D-Glucono-1,5-lactone + Ubiquinol (R06620, EC 1.1.5.2). Catalysed by quinoprotein glucose dehydrogenase: A8C56_01040, A8C56_12390.

This pathway is Pentose phosphate pathway - Niabella ginsenosidivorans.
KEGG pathway nia00030
Class: Metabolism > Carbohydrate metabolism

[Modules complete in this genome]
  Pentose phosphate pathway (Pentose phosphate cycle) (M00004)
  PRPP biosynthesis, ribose-5P => PRPP (M00005)
  Pentose phosphate pathway, oxidative phase, glucose-6P => ribulose-5P (M00006)
  Pentose phosphate pathway, non-oxidative phase, fructose-6P => ribose-5P (M00007)
  Galacturonate degradation, bacteria, galacturonate => pyruvate + glyceraldehyde-3P (M00631)
